L-serine biosynthesis in Uria aalge

Class: Amino-acid biosynthesis. Proteins placed by automatic annotation (unreviewed entries).

Sub-pathway: L-serine from 3-phospho-D-glycerate
Step 1 of 3: phosphoglycerate dehydrogenase (EC 1.1.1.95). Genes: Phgdh (URIAAL_R09191, A0A7L3TVV5)
  (2R)-3-phosphoglycerate + NAD(+) = 3-phosphooxypyruvate + NADH + H(+) [RHEA:12641]
Step 2 of 3: phosphoserine transaminase (EC 2.6.1.52). Genes: Psat1 (URIAAL_R05280, A0A7L3TTX0)
  O-phospho-L-serine + 2-oxoglutarate = 3-phosphooxypyruvate + L-glutamate [RHEA:14329]
Step 3 of 3: phosphoserine phosphatase (EC 3.1.3.3). Genes: Psph (URIAAL_R10960, A0A7L3UF11)
  O-phospho-D-serine + H2O = D-serine + phosphate [RHEA:24873]
  O-phospho-L-serine + H2O = L-serine + phosphate [RHEA:21208]
